# Pyrimidine metabolism - Schaalia turicensis
KEGG pathway stuc00240
Organism: Schaalia turicensis (Prokaryotes > Bacteria > Actinomycetota > Schaalia)
Derived from the reference map by orthology, which does not show that the pathway is active here.
Class: Metabolism > Nucleotide metabolism

Pyrimidine ribonucleotide biosynthesis, UMP => UDP/UTP,CDP/CTP (module M00052, complete in this genome):
1) UMP <=> UDP. ATP + UMP <=> ADP + UDP (R00158, EC 2.7.4.22). Catalysed by uridylate kinase: G5S47_04505.
2) UDP <=> UTP. ATP + UDP <=> ADP + UTP (R00156, EC 2.7.4.6). Catalysed by nucleoside-diphosphate kinase: ndk (G5S47_03150).
3) UTP => CTP. ATP + UTP + Ammonia <=> ADP + Orthophosphate + CTP (R00571, EC 6.3.4.2). Catalysed by CTP synthase: G5S47_03350. Alternatively: ATP + UTP + L-Glutamine + H2O <=> ADP + Orthophosphate + CTP + L-Glutamate (R00573, EC 6.3.4.2). Catalysed by CTP synthase: G5S47_03350.
4) CTP <=> CDP. ATP + CDP <=> ADP + CTP (R00570, EC 2.7.4.6). Catalysed by nucleoside-diphosphate kinase: ndk.

Deoxyribonucleotide biosynthesis, ADP/GDP/CDP/UDP => dATP/dGTP/dCTP/dUTP (module M00053, complete in this genome):
1) ADP => dADP. dADP + Thioredoxin disulfide + H2O <=> Thioredoxin + ADP (R02017, EC 1.17.4.1). Catalysed by ribonucleoside-diphosphate reductase alpha chain: nrdE (G5S47_00345); ribonucleoside-diphosphate reductase beta chain: nrdF (G5S47_00290).
2) dADP => dATP. ATP + dADP <=> ADP + dATP (R01137, EC 2.7.4.6). Catalysed by nucleoside-diphosphate kinase: ndk.
3) New starting compound: GDP => dGDP. dGDP + Thioredoxin disulfide + H2O <=> GDP + Thioredoxin (R02019, EC 1.17.4.1). Catalysed by ribonucleoside-diphosphate reductase alpha chain: nrdE; ribonucleoside-diphosphate reductase beta chain: nrdF.
4) dGDP => dGTP. ATP + dGDP <=> ADP + dGTP (R01857, EC 2.7.4.6). Catalysed by nucleoside-diphosphate kinase: ndk.
5) New starting compound: CDP => dCDP. dCDP + Thioredoxin disulfide + H2O <=> Thioredoxin + CDP (R02024, EC 1.17.4.1). Catalysed by ribonucleoside-diphosphate reductase alpha chain: nrdE; ribonucleoside-diphosphate reductase beta chain: nrdF.
6) dCDP <=> dCTP. ATP + dCDP <=> ADP + dCTP (R02326, EC 2.7.4.6). Catalysed by nucleoside-diphosphate kinase: ndk.
7) New starting compound: UDP => dUDP. dUDP + Thioredoxin disulfide + H2O <=> Thioredoxin + UDP (R02018, EC 1.17.4.1). Catalysed by ribonucleoside-diphosphate reductase alpha chain: nrdE; ribonucleoside-diphosphate reductase beta chain: nrdF.
8) dUDP <=> dUTP. ATP + dUDP <=> ADP + dUTP (R02331, EC 2.7.4.6). Catalysed by nucleoside-diphosphate kinase: ndk.

De novo pyrimidine biosynthesis, glutamine (+ PRPP) => UMP (module M00051, partly present):
1) L-Glutamine => Carbamoyl phosphate. 2 ATP + L-Glutamine + HCO3- + H2O <=> 2 ADP + Orthophosphate + L-Glutamate + Carbamoyl phosphate (R00575, EC 6.3.5.5). Catalysed by carbamoyl-phosphate synthase large subunit: carB (G5S47_03615); carbamoyl-phosphate synthase small subunit: carA (G5S47_03610).
2) Carbamoyl phosphate => N-Carbamoyl-L-aspartate. Carbamoyl phosphate + L-Aspartate <=> Orthophosphate + N-Carbamoyl-L-aspartate (R01397, EC 2.1.3.2). Catalysed by aspartate carbamoyltransferase catalytic subunit: G5S47_03600.
3) N-Carbamoyl-L-aspartate <=> (S)-Dihydroorotate. (S)-Dihydroorotate + H2O <=> N-Carbamoyl-L-aspartate (R01993, EC 3.5.2.3). Catalysed by dihydroorotase: G5S47_03605.
4) (S)-Dihydroorotate <=> Orotate. (S)-Dihydroorotate + Quinone <=> Orotate + Hydroquinone (R01868, EC 1.3.5.2). Catalysed by dihydroorotate dehydrogenase: G5S47_04685.
5) Orotate + 5-Phospho-alpha-D-ribose 1-diphosphate <=> Orotidine 5'-phosphate. Orotidine 5'-phosphate + Diphosphate <=> Orotate + 5-Phospho-alpha-D-ribose 1-diphosphate (R01870, EC 2.4.2.10). Catalysed by orotate phosphoribosyltransferase: G5S47_06935.
6) Orotidine 5'-phosphate => UMP. Orotidine 5'-phosphate <=> UMP + CO2 (R00965, EC 4.1.1.23). Catalysed by orotidine-5'-phosphate decarboxylase: pyrF (G5S47_03620).

Pyrimidine deoxyribonucleotide biosynthesis, UDP => dTTP (module M00938, partly present):
1) UDP => dUDP. Reaction R02018 (nrdE, nrdF), as in step 7 of module M00053.
2) dUDP <=> dUTP. Reaction R02331 (ndk), as in step 8 of module M00053.
3) dUTP => dUMP. Reaction R02100. No gene is listed for this step.
4) dUMP => dTMP. dUMP + 5,10-Methylenetetrahydrofolate <=> Dihydrofolate + dTMP (R02101, EC 2.1.1.45). Catalysed by thymidylate synthase: G5S47_02055.
5) dTMP => dTDP. Reaction R02094. No gene is listed for this step.
6) dTDP <=> dTTP. ATP + dTDP <=> ADP + dTTP (R02093, EC 2.7.4.6). Catalysed by nucleoside-diphosphate kinase: ndk.

Further reactions:
- Uracil => UMP. UMP + Diphosphate <=> Uracil + 5-Phospho-alpha-D-ribose 1-diphosphate (R00966, EC 2.4.2.9). Catalysed by uracil phosphoribosyltransferase: upp (G5S47_00565); pyrimidine operon attenuation protein / uracil phosphoribosyltransferase: pyrR (G5S47_03595).
- UMP => Uridine. UMP + H2O <=> Uridine + Orthophosphate (R00963, EC 3.1.3.5). Catalysed by 5'-nucleotidase: G5S47_06230; 5'-nucleotidase: G5S47_06930.
- dUMP => Deoxyuridine. dUMP + H2O <=> Deoxyuridine + Orthophosphate (R02102, EC 3.1.3.5). Catalysed by 5'-nucleotidase: G5S47_06230; 5'-nucleotidase: G5S47_06930.
- dTMP => Thymidine. dTMP + H2O <=> Thymidine + Orthophosphate (R01569, EC 3.1.3.5). Catalysed by 5'-nucleotidase: G5S47_06230; 5'-nucleotidase: G5S47_06930.
- dTTP => dTMP. dTTP + H2O <=> dTMP + Diphosphate (R11323, EC 3.6.1.-). Catalysed by nucleoside triphosphate pyrophosphatase: maf (G5S47_05895).
- UTP => UMP. UTP + H2O <=> UMP + Diphosphate (R00662, EC 3.6.1.-). Catalysed by nucleoside triphosphate pyrophosphatase: maf.
- UTP => dUTP. UTP + Formate <=> dUTP + CO2 + H2O (R11635, EC 1.1.98.6). Catalysed by ribonucleoside-triphosphate reductase (formate): G5S47_07560.
- CTP => CMP. CTP + H2O <=> CMP + Diphosphate (R00515, EC 3.6.1.-). Catalysed by nucleoside triphosphate pyrophosphatase: maf.
- CMP => Cytidine. CMP + H2O <=> Cytidine + Orthophosphate (R00511, EC 3.1.3.5). Catalysed by 5'-nucleotidase: G5S47_06230; 5'-nucleotidase: G5S47_06930.
- CMP <=> CDP. ATP + CMP <=> ADP + CDP (R00512, EC 2.7.4.25). Catalysed by CMP/dCMP kinase: cmk (G5S47_03800).
- dCMP => Deoxycytidine. dCMP + H2O <=> Deoxycytidine + Orthophosphate (R01664, EC 3.1.3.5). Catalysed by 5'-nucleotidase: G5S47_06230; 5'-nucleotidase: G5S47_06930.
- dCMP <=> dCDP. ATP + dCMP <=> ADP + dCDP (R01665, EC 2.7.4.25). Catalysed by CMP/dCMP kinase: cmk.
- 2'-Deoxy-5-hydroxymethylcytidine-5'-diphosphate => 2'-Deoxy-5-hydroxymethylcytidine-5'-triphosphate. 2'-Deoxy-5-hydroxymethylcytidine-5'-diphosphate + ATP <=> 2'-Deoxy-5-hydroxymethylcytidine-5'-triphosphate + ADP (R00139, EC 2.7.4.6). Catalysed by nucleoside-diphosphate kinase: ndk.
- dCTP => dUTP. dCTP + H2O <=> dUTP + Ammonia (R02325, EC 3.5.4.13). Catalysed by dCTP deaminase: G5S47_00590.
- CTP => dCTP. CTP + Formate <=> dCTP + CO2 + H2O (R11636, EC 1.1.98.6). Catalysed by ribonucleoside-triphosphate reductase (formate): G5S47_07560.

Modules complete in this genome:
- Pyrimidine ribonucleotide biosynthesis, UMP => UDP/UTP,CDP/CTP (M00052)
- Deoxyribonucleotide biosynthesis, ADP/GDP/CDP/UDP => dATP/dGTP/dCTP/dUTP (M00053)
